13616 (GEMsforTrophicLevels): Carnitine shuttle (peroxisomal)
Organism: Monodelphis domestica
8 reactions and 9 genes.

1. HMR_3027
   L-carnitine [cytosol] + malonyl-carnitin [peroxisome] <-> L-carnitine [peroxisome] + malonyl-carnitin [cytosol]
   Evidence: PMID 14598172, 18406340, 6361812, 8132483, 1735445, 1988962, 2351134, 2355017, 7892212

2. HMR_3028, EC 2.3.1.21
   CoA + malonyl-carnitin <-> L-carnitine + malonyl-CoA  (peroxisome)
   Genes: ENSMODG00000003995 or CPT1B or CPT1C
   Evidence: PMID 1735445, 1988962, 2355017, 6361812, 7892212

3. HMR_3029
   L-carnitine [cytosol] + O-acetylcarnitine [peroxisome] <-> L-carnitine [peroxisome] + O-acetylcarnitine [cytosol]
   Genes: CRAT
   Evidence: PMID 14598172, 1735445, 18406340, 1988962, 2351134, 2355017, 6361812, 7892212, 8132483

4. HMR_3030, EC 2.3.1.7
   CoA + O-acetylcarnitine <-> acetyl-CoA + L-carnitine  (peroxisome)
   Genes: CRAT
   Evidence: PMID 2351134, 12562770, 14598172, 6361812, 8132483

5. HMR_3033
   L-carnitine [cytosol] + L-octanoylcarnitine [peroxisome] <-> L-carnitine [peroxisome] + L-octanoylcarnitine [cytosol]
   Genes: SLC25A20 or LOC100018766 or ENSMODG00000024888 or SLC25A29
   Evidence: PMID 14598172, 18406340, 6361812, 8132483, 1735445, 1988962, 2351134, 2355017, 7892212

6. HMR_3034, EC 2.3.1.137
   CoA + L-octanoylcarnitine <-> L-carnitine + octanoyl-CoA  (peroxisome)
   Genes: CROT
   Evidence: PMID 1735445, 1988962, 2355017, 6361812, 7892212

7. HMR_3035
   L-carnitine [cytosol] + O-propanoylcarnitine [peroxisome] <-> L-carnitine [peroxisome] + O-propanoylcarnitine [cytosol]
   Genes: SLC25A20 or LOC100018766 or ENSMODG00000024888 or SLC25A29

8. HMR_3037, EC 2.3.1.137
   CoA + O-propanoylcarnitine <-> L-carnitine + propanoyl-CoA  (peroxisome)
   Genes: CRAT
   Evidence: PMID 2351134, 12562770